A KEGG organism pathway
Organism: Papaver somniferum (opium poppy) (Eukaryotes > Plants > Eudicots > Poppy family)
Projected from a reference pathway through KEGG orthologs, so not all of it need apply to this organism.

Reaction sequence 1:
Step 1: Phosphoenolpyruvate + D-Erythrose 4-phosphate => 2-Dehydro-3-deoxy-D-arabino-heptonate 7-phosphate. Phosphoenolpyruvate + D-Erythrose 4-phosphate + H2O <=> 2-Dehydro-3-deoxy-D-arabino-heptonate 7-phosphate + Orthophosphate (R01826, EC 2.5.1.54). Catalysed by 3-deoxy-7-phosphoheptulonate synthase: 113286767, 113321897, 113329959, 113331749, 113336014, 113347328.
Step 2: 2-Dehydro-3-deoxy-D-arabino-heptonate 7-phosphate => 3-Dehydroquinate. 2-Dehydro-3-deoxy-D-arabino-heptonate 7-phosphate <=> 3-Dehydroquinate + Orthophosphate (R03083, EC 4.2.3.4). Catalysed by 3-dehydroquinate synthase: 113288944, 113290933.
Step 3: 3-Dehydroquinate <=> 3-Dehydroshikimate. 3-Dehydroquinate <=> 3-Dehydroshikimate + H2O (R03084, EC 4.2.1.10). Catalysed by 3-dehydroquinate dehydratase / shikimate dehydrogenase: 113274566, 113299622, 113304247, 113325382, 113325398, 113329154.
Step 4: 3-Dehydroshikimate <=> Shikimate. Shikimate + NADP+ <=> 3-Dehydroshikimate + NADPH + H+ (R02413, EC 1.1.1.25). Catalysed by 3-dehydroquinate dehydratase / shikimate dehydrogenase: 113274566, 113299622, 113304247, 113325382, 113325398, 113329154.
Step 5: Shikimate => Shikimate 3-phosphate. ATP + Shikimate <=> ADP + Shikimate 3-phosphate (R02412, EC 2.7.1.71). Catalysed by shikimate kinase: 113282643, 113287023, 113347448, 113357258, 113360681.
Step 6: Shikimate 3-phosphate <=> 5-O-(1-Carboxyvinyl)-3-phosphoshikimate. Phosphoenolpyruvate + Shikimate 3-phosphate <=> Orthophosphate + 5-O-(1-Carboxyvinyl)-3-phosphoshikimate (R03460, EC 2.5.1.19). Catalysed by 3-phosphoshikimate 1-carboxyvinyltransferase: 113272385, 113304907, 113317662.
Step 7: 5-O-(1-Carboxyvinyl)-3-phosphoshikimate => Chorismate. 5-O-(1-Carboxyvinyl)-3-phosphoshikimate <=> Chorismate + Orthophosphate (R01714, EC 4.2.3.5). Catalysed by chorismate synthase: 113298568, 113310062.

Reaction sequence 2:
Step 1: Chorismate => Anthranilate. Chorismate + Ammonia <=> Anthranilate + Pyruvate + H2O (R00985, EC 4.1.3.27). Catalysed by anthranilate synthase component I: 113310001, 113310798, 113320991, 113338985, 113339967; anthranilate synthase component II: 113312557, 113324528, 113330942. Alternatively: Chorismate + L-Glutamine <=> Anthranilate + Pyruvate + L-Glutamate (R00986, EC 4.1.3.27). Catalysed by anthranilate synthase component I: 113310001, 113310798, 113320991, 113338985, 113339967; anthranilate synthase component II: 113312557, 113324528, 113330942.
Step 2: Anthranilate <=> N-(5-Phospho-D-ribosyl)anthranilate. N-(5-Phospho-D-ribosyl)anthranilate + Diphosphate <=> Anthranilate + 5-Phospho-alpha-D-ribose 1-diphosphate (R01073, EC 2.4.2.18). Catalysed by anthranilate phosphoribosyltransferase: 113276479, 113282448.
Step 3: N-(5-Phospho-D-ribosyl)anthranilate <=> 1-(2-Carboxyphenylamino)-1-deoxy-D-ribulose 5-phosphate (R03509, EC 5.3.1.24). Catalysed by phosphoribosylanthranilate isomerase: 113283938, 113310324, 113320194, 113336154.
Step 4: 1-(2-Carboxyphenylamino)-1-deoxy-D-ribulose 5-phosphate <=> Indoleglycerol phosphate. 1-(2-Carboxyphenylamino)-1-deoxy-D-ribulose 5-phosphate <=> Indoleglycerol phosphate + CO2 + H2O (R03508, EC 4.1.1.48). Catalysed by indole-3-glycerol phosphate synthase: 113288220, 113301889, 113348463, 113348899.
Step 5: Indoleglycerol phosphate <=> L-Tryptophan. L-Serine + Indoleglycerol phosphate <=> L-Tryptophan + D-Glyceraldehyde 3-phosphate + H2O (R02722, EC 4.2.1.20). Catalysed by tryptophan synthase alpha chain: 113278123, 113318688, 113342470, 113350029, 113353083, 113360269; tryptophan synthase beta chain: 113318420, 113348705; tryptophan synthase beta chain: 113273926, 113281933, 113284019, 113336746.

Reaction sequence 3:
Step 1: Chorismate <=> Prephenate (R01715, EC 5.4.99.5). Catalysed by chorismate mutase: 113273978, 113299889, 113300244, 113310207, 113322550.
Step 2: Prephenate => L-Arogenate. Oxaloacetate + L-Arogenate <=> L-Aspartate + Prephenate (R01731, EC 2.6.1.78). Catalysed by bifunctional aspartate aminotransferase and glutamate/aspartate-prephenate aminotransferase: 113331727, 113347486. Alternatively: L-Arogenate + 2-Oxoglutarate <=> Prephenate + L-Glutamate (R07276, EC 2.6.1.79). Catalysed by bifunctional aspartate aminotransferase and glutamate/aspartate-prephenate aminotransferase: 113331727, 113347486.
Step 3: L-Arogenate => L-Phenylalanine. L-Arogenate <=> L-Phenylalanine + H2O + CO2 (R00691, EC 4.2.1.51, 4.2.1.91). Catalysed by arogenate/prephenate dehydratase: 113272950, 113287964, 113298789, 113305132, 113305246, 113310192, 113310388, 113310843, 113310943, 113310945, 113319398, 113321572, 113321573, 113322386, 113348552, 113360360.

Reaction sequence 4:
Step 1: Chorismate <=> Prephenate. Reaction R01715 (113273978, 113299889, 113300244, 113310207, 113322550), as in step 1 of reaction sequence 3.
Step 2: Prephenate => Phenylpyruvate. Prephenate <=> Phenylpyruvate + H2O + CO2 (R01373, EC 4.2.1.51, 4.2.1.91). Catalysed by arogenate/prephenate dehydratase: 113272950, 113287964, 113298789, 113305132, 113305246, 113310192, 113310388, 113310843, 113310943, 113310945, 113319398, 113321572, 113321573, 113322386, 113348552, 113360360.
Step 3: Phenylpyruvate <=> L-Phenylalanine. L-Phenylalanine + 2-Oxoglutarate <=> Phenylpyruvate + L-Glutamate (R00694, EC 2.6.1.1, 2.6.1.5, 2.6.1.9). Catalysed by aspartate aminotransferase, chloroplastic: 113282685, 113355938; tyrosine aminotransferase: 113287557, 113308110, 113318550, 113334119, 113335631, 113335775, 113341707, 113341807, 113348796, 113350549, 113352867, 113353418; histidinol-phosphate aminotransferase: 113283205, 113296976; aspartate aminotransferase, cytoplasmic: 113303925, 113338059, 113348271, 113349091; aspartate aminotransferase, mitochondrial: 113297005, 113302191; bifunctional aspartate aminotransferase and glutamate/aspartate-prephenate aminotransferase: 113331727, 113347486.

Further reactions:
3-(4-Hydroxyphenyl)pyruvate <=> L-Tyrosine. L-Tyrosine + 2-Oxoglutarate <=> 3-(4-Hydroxyphenyl)pyruvate + L-Glutamate (R00734, EC 2.6.1.1, 2.6.1.5, 2.6.1.9). Catalysed by aspartate aminotransferase, chloroplastic: 113282685, 113355938; tyrosine aminotransferase: 113287557, 113308110, 113318550, 113334119, 113335631, 113335775, 113341707, 113341807, 113348796, 113350549, 113352867, 113353418; histidinol-phosphate aminotransferase: 113283205, 113296976; aspartate aminotransferase, cytoplasmic: 113303925, 113338059, 113348271, 113349091; aspartate aminotransferase, mitochondrial: 113297005, 113302191; bifunctional aspartate aminotransferase and glutamate/aspartate-prephenate aminotransferase: 113331727, 113347486.
L-Arogenate => L-Tyrosine. L-Arogenate + NADP+ <=> L-Tyrosine + CO2 + NADPH + H+ (R00733, EC 1.3.1.78). Catalysed by arogenate dehydrogenase (NADP+), plant: 113280966, 113289961, 113314277, 113317376, 113320481, 113323165, 113354339.
Indoleglycerol phosphate <=> Indole. Indoleglycerol phosphate <=> Indole + D-Glyceraldehyde 3-phosphate (R02340, EC 4.2.1.20). Catalysed by tryptophan synthase alpha chain: 113278123, 113318688, 113342470, 113350029, 113353083, 113360269; tryptophan synthase beta chain: 113318420, 113348705; tryptophan synthase beta chain: 113273926, 113281933, 113284019, 113336746.
Indole => L-Tryptophan. L-Serine + Indole <=> L-Tryptophan + H2O (R00674, EC 4.2.1.20). Catalysed by tryptophan synthase alpha chain: 113278123, 113318688, 113342470, 113350029, 113353083, 113360269; tryptophan synthase beta chain: 113318420, 113348705; tryptophan synthase beta chain: 113273926, 113281933, 113284019, 113336746.

Compounds on the reference map, across all species:
Phosphoenolpyruvate; L-Tryptophan; L-Phenylalanine; L-Tyrosine; Anthranilate; 5-Phospho-alpha-D-ribose 1-diphosphate; Phenylpyruvate; 3,4-Dihydroxybenzoate; Chorismate; Prephenate; D-Erythrose 4-phosphate; Quinate; D-Fructose 1,6-bisphosphate; L-Aspartate 4-semialdehyde; Indole; Shikimate; 3-Hydroxybenzoate; L-Arogenate; 3-Dehydroquinate; D-Fructose 1-phosphate; 3-(4-Hydroxyphenyl)pyruvate; 5-O-(1-Carboxyvinyl)-3-phosphoshikimate; 1-(2-Carboxyphenylamino)-1-deoxy-D-ribulose 5-phosphate; 3-Dehydroshikimate; Shikimate 3-phosphate; Indoleglycerol phosphate; N-(5-Phospho-D-ribosyl)anthranilate; 2-Dehydro-3-deoxy-D-arabino-heptonate 7-phosphate; 6-Deoxy-5-ketofructose 1-phosphate; 2-Amino-3,7-dideoxy-D-threo-hept-6-ulosonic acid; L-Homophenylalanine; 2-Oxo-4-phenylbutyric acid; 2-Benzylmalic acid; 3-Benzylmalic acid; (4R,5R)-4,5-Dihydroxycyclohexa-1(6),2-diene-1-carboxylate

This pathway is Phenylalanine, tyrosine and tryptophan biosynthesis - Papaver somniferum (opium poppy).
KEGG pathway psom00400
Class: Metabolism > Amino acid metabolism

Modules complete in this genome:
Shikimate pathway, phosphoenolpyruvate + erythrose-4P => chorismate (M00022)
Tryptophan biosynthesis, chorismate => tryptophan (M00023)
Tyrosine biosynthesis, chorismate => arogenate => tyrosine (M00040)
Phenylalanine biosynthesis, chorismate => arogenate => phenylalanine (M00910)

Related pathways:
Glycolysis / Gluconeogenesis; Pentose phosphate pathway; Ubiquinone and other terpenoid-quinone biosynthesis; Tyrosine metabolism; Phenylalanine metabolism; Tryptophan metabolism; Carbon fixation by Calvin cycle; Folate biosynthesis; Indole alkaloid biosynthesis; Phenylpropanoid biosynthesis; Isoquinoline alkaloid biosynthesis; Tropane, piperidine and pyridine alkaloid biosynthesis; Glucosinolate biosynthesis
